L-histidine degradation into L-glutamate in Pedobacter duraquae

Class: Amino-acid degradation. Proteins placed by automatic annotation (unreviewed entries).

Sub-pathway: N-formimidoyl-L-glutamate from L-histidine
Step 1 of 3: histidine ammonia-lyase (EC 4.3.1.3). Genes: CLV32_2568 (A0A4R6IGI0)
  L-histidine = trans-urocanate + NH4(+) [RHEA:21232]
Step 2 of 3: urocanate hydratase (EC 4.2.1.49). Genes: hutU (CLV32_2565, A0A4R6IGI1)
  4-imidazolone-5-propanoate = trans-urocanate + H2O [RHEA:13101]
Step 3 of 3: imidazolonepropionase (EC 3.5.2.7). Genes: CLV32_4444 (A0A4R6IE66)
  4-imidazolone-5-propanoate + H2O = N-formimidoyl-L-glutamate [RHEA:23660]
